A KEGG organism pathway
Organism: Nocardioides baekrokdamisoli (Prokaryotes > Bacteria > Actinomycetota > Nocardioides)
Genes are placed on KEGG's reference pathway by orthology. The organism may not use every step.
Only part of this genome's gene assignments is listed here.

Reactions:
* UDP-glucose => UDP-glucuronate. UDP-glucose + H2O + 2 NAD+ <=> UDP-glucuronate + 2 NADH + 2 H+ (R00286, EC 1.1.1.22). Catalysed by UDPglucose 6-dehydrogenase: Back2_13630.
* GDP-mannose <=> GDP-L-galactose (R00889, EC 5.1.3.18). Catalysed by GDP-D-mannose 3', 5'-epimerase: Back2_14110.
* GDP-mannose <=> GDP-L-gulose (R07672, EC 5.1.3.18). Catalysed by GDP-D-mannose 3', 5'-epimerase: Back2_14110.
* GDP-L-gulose <=> GDP-L-galactose (R07673, EC 5.1.3.-). Catalysed by GDP-D-mannose 3', 5'-epimerase: Back2_14110.

This pathway is Ascorbate and aldarate metabolism - Nocardioides baekrokdamisoli.
KEGG pathway nbe00053
Class: Metabolism > Carbohydrate metabolism
